# Exopolysaccharide biosynthesis - Leucobacter tenebrionis
KEGG pathway ltn00543
Organism: Leucobacter tenebrionis (Prokaryotes > Bacteria > Actinomycetota > Leucobacter)
Genes are placed on KEGG's reference pathway by orthology. The organism may not use every step.
Class: Metabolism > Glycan biosynthesis and metabolism

Genes:
* KVY00_04945: UDP-phosphate alpha-N-acetyl-D-fucosaminephosphotransferase [K02851; EC 2.7.8.33, 2.7.8.35]
* KVY00_13655: undecaprenyl/decaprenyl-phosphate alpha-N-acetylglucosaminyl 1-phosphate transferase [K02851; EC 2.7.8.33, 2.7.8.35]
* cysE (KVY00_13635): serine O-acetyltransferase [K00640; EC 2.3.1.30]
